Organism: Horornis vulcanius. Proteins placed by automatic annotation (unreviewed entries).

Sub-pathway: CDP-diacylglycerol from sn-glycerol 3-phosphate
Step 3 of 3: phosphatidate cytidylyltransferase (EC 2.7.7.41). Genes: Cds1 (HORVUL_R02215, A0A7L3M2S1)
  a 1,2-diacyl-sn-glycero-3-phosphate + CTP + H(+) = a CDP-1,2-diacyl-sn-glycerol + diphosphate [RHEA:16229]
  1,2-di-(5Z,8Z,11Z,14Z)-eicosatetraenoyl-sn-glycero-3-phosphate + CTP + H(+) = 1,2-di-(5Z,8Z,11Z,14Z-eicosatetraenoyl)-sn-glycero-3-cytidine-5'-diphosphate + diphosphate [RHEA:45656]
  1-octadecanoyl-2-(9Z,12Z-octadecadienoyl)-sn-glycero-3-phosphate + CTP + H(+) = 1-octadecanoyl-2-(9Z,12Z-octadecadienoyl)-sn-glycero-3-cytidine-5'-diphosphate + diphosphate [RHEA:45660]
  1,2-di-(9Z,12Z-octadecadienoyl)-sn-glycero-3-phosphate + CTP + H(+) = 1,2-di-(9Z,12Z-octadecadienoyl)-sn-glycero-3-cytidine-5'-diphosphate + diphosphate [RHEA:45672]
  1-octadecanoyl-2-(9Z-octadecenoyl)-sn-glycero-3-phosphate + CTP + H(+) = 1-octadecanoyl-2-(9Z-octadecenoyl)-sn-glycero-3-cytidine-5'-diphosphate + diphosphate [RHEA:45664]
  1-octadecanoyl-2-(5Z,8Z,11Z,14Z-eicosatetraenoyl)-sn-glycero-3-phosphate + CTP + H(+) = 1-octadecanoyl-2-(5Z,8Z,11Z,14Z-eicosatetraenoyl)-sn-glycero-3-cytidine-5'-diphosphate + diphosphate [RHEA:45648]
  1-octadecanoyl-2-(4Z,7Z,10Z,13Z,16Z,19Z-docosahexaenoyl)-sn-glycero-3-phosphate + CTP + H(+) = 1-octadecanoyl-2-(4Z,7Z,10Z,13Z,16Z,19Z-docosahexaenoyl)-sn-glycero-3-cytidine-5'-diphosphate + diphosphate [RHEA:45668]
  1-hexadecanoyl-2-(5Z,8Z,11Z,14Z-eicosatetraenoyl)-sn-glycero-3-phosphate + CTP + H(+) = 1-hexadecanoyl-2-(5Z,8Z,11Z,14Z-eicosatetraenoyl)-sn-glycero-3-cytidine-5'-diphosphate + diphosphate [RHEA:45652]
  1,2-di-(9Z-octadecenoyl)-sn-glycero-3-phosphate + CTP + H(+) = 1,2-di-(9Z-octadecenoyl)-sn-glycero-3-cytidine-5'-diphosphate + diphosphate [RHEA:45676]
Step 3 of 3: phosphatidate cytidylyltransferase (EC 2.7.7.41). Genes: Cds2 (HORVUL_R09200, A0A7L3ML64)
  a 1,2-diacyl-sn-glycero-3-phosphate + CTP + H(+) = a CDP-1,2-diacyl-sn-glycerol + diphosphate [RHEA:16229]
  1-octadecanoyl-2-(4Z,7Z,10Z,13Z,16Z,19Z-docosahexaenoyl)-sn-glycero-3-phosphate + CTP + H(+) = 1-octadecanoyl-2-(4Z,7Z,10Z,13Z,16Z,19Z-docosahexaenoyl)-sn-glycero-3-cytidine-5'-diphosphate + diphosphate [RHEA:45668]
  1,2-di-(5Z,8Z,11Z,14Z)-eicosatetraenoyl-sn-glycero-3-phosphate + CTP + H(+) = 1,2-di-(5Z,8Z,11Z,14Z-eicosatetraenoyl)-sn-glycero-3-cytidine-5'-diphosphate + diphosphate [RHEA:45656]
  1,2-di-(9Z-octadecenoyl)-sn-glycero-3-phosphate + CTP + H(+) = 1,2-di-(9Z-octadecenoyl)-sn-glycero-3-cytidine-5'-diphosphate + diphosphate [RHEA:45676]
  1-hexadecanoyl-2-(5Z,8Z,11Z,14Z-eicosatetraenoyl)-sn-glycero-3-phosphate + CTP + H(+) = 1-hexadecanoyl-2-(5Z,8Z,11Z,14Z-eicosatetraenoyl)-sn-glycero-3-cytidine-5'-diphosphate + diphosphate [RHEA:45652]
  1-octadecanoyl-2-(9Z-octadecenoyl)-sn-glycero-3-phosphate + CTP + H(+) = 1-octadecanoyl-2-(9Z-octadecenoyl)-sn-glycero-3-cytidine-5'-diphosphate + diphosphate [RHEA:45664]
  1-octadecanoyl-2-(9Z,12Z-octadecadienoyl)-sn-glycero-3-phosphate + CTP + H(+) = 1-octadecanoyl-2-(9Z,12Z-octadecadienoyl)-sn-glycero-3-cytidine-5'-diphosphate + diphosphate [RHEA:45660]
  1,2-di-(9Z,12Z-octadecadienoyl)-sn-glycero-3-phosphate + CTP + H(+) = 1,2-di-(9Z,12Z-octadecadienoyl)-sn-glycero-3-cytidine-5'-diphosphate + diphosphate [RHEA:45672]
  1-octadecanoyl-2-(5Z,8Z,11Z,14Z-eicosatetraenoyl)-sn-glycero-3-phosphate + CTP + H(+) = 1-octadecanoyl-2-(5Z,8Z,11Z,14Z-eicosatetraenoyl)-sn-glycero-3-cytidine-5'-diphosphate + diphosphate [RHEA:45648]

Pathway: CDP-diacylglycerol biosynthesis (phospholipid metabolism) in Horornis vulcanius.
